DTTP biosynthesis in Natrinema longum

Class: Pyrimidine metabolism. Proteins placed by automatic annotation (unreviewed entries).

Member: thymidylate synthase (EC 2.1.1.45). Genes: thyA (J0X27_02635, A0A8A2UAY6)
  dUMP + (6R)-5,10-methylene-5,6,7,8-tetrahydrofolate = 7,8-dihydrofolate + dTMP [RHEA:12104]
